A KEGG organism pathway
Organism: Lactobacillus xylocopicola (Prokaryotes > Bacteria > Bacilli > Lactobacillus)
Genes are placed on KEGG's reference pathway by orthology. The organism may not use every step.

Reaction sequence 1 (genes listed for only part of it):
1. CO2 + D-Ribulose 1,5-bisphosphate => 3-Phospho-D-glycerate. Reaction R00024. No gene is listed for this step.
2. 3-Phospho-D-glycerate => 3-Phospho-D-glyceroyl phosphate. ATP + 3-Phospho-D-glycerate <=> ADP + 3-Phospho-D-glyceroyl phosphate (R01512, EC 2.7.2.3). Catalysed by phosphoglycerate kinase: pgk (KIM322_05290).
3. 3-Phospho-D-glyceroyl phosphate => D-Glyceraldehyde 3-phosphate. D-Glyceraldehyde 3-phosphate + Orthophosphate + NAD+ <=> 3-Phospho-D-glyceroyl phosphate + NADH + H+ (R01061, EC 1.2.1.12). Catalysed by glyceraldehyde 3-phosphate dehydrogenase (phosphorylating): KIM322_05280, gapA (KIM322_14140).
4. D-Glyceraldehyde 3-phosphate <=> Glycerone phosphate (R01015, EC 5.3.1.1). Catalysed by triosephosphate isomerase (TIM): tpiA (KIM322_05300).
5. D-Glyceraldehyde 3-phosphate + Glycerone phosphate => D-Fructose 1,6-bisphosphate. D-Fructose 1,6-bisphosphate <=> Glycerone phosphate + D-Glyceraldehyde 3-phosphate (R01068, EC 4.1.2.13). Catalysed by fructose-bisphosphate aldolase, class II: fbaA (KIM322_10330), KIM322_14360.
6. D-Fructose 1,6-bisphosphate => D-Fructose 6-phosphate. Reaction R00762. No gene is listed for this step.
7. D-Fructose 6-phosphate + D-Glyceraldehyde 3-phosphate => D-Erythrose 4-phosphate + D-Xylulose 5-phosphate. Reaction R01067. No gene is listed for this step.
8. D-Erythrose 4-phosphate + Glycerone phosphate => Sedoheptulose 1,7-bisphosphate. Sedoheptulose 1,7-bisphosphate <=> Glycerone phosphate + D-Erythrose 4-phosphate (R01829, EC 4.1.2.13). Catalysed by fructose-bisphosphate aldolase, class II: fbaA, KIM322_14360.
9. From the product of step 7: D-Erythrose 4-phosphate + D-Fructose 6-phosphate => Sedoheptulose 7-phosphate + D-Glyceraldehyde 3-phosphate. Reaction R08575. No gene is listed for this step.
10. From the product of step 8: Sedoheptulose 1,7-bisphosphate => Sedoheptulose 7-phosphate. Reaction R01845. No gene is listed for this step.
11. Sedoheptulose 7-phosphate + D-Glyceraldehyde 3-phosphate => D-Ribose 5-phosphate + D-Xylulose 5-phosphate. Reaction R01641. No gene is listed for this step.
12. D-Ribose 5-phosphate <=> D-Ribulose 5-phosphate (R01056, EC 5.3.1.6). Catalysed by ribose 5-phosphate isomerase A: rpiA (KIM322_03980).
13. From the product of step 11: D-Xylulose 5-phosphate => D-Ribulose 5-phosphate. D-Ribulose 5-phosphate <=> D-Xylulose 5-phosphate (R01529, EC 5.1.3.1). Catalysed by ribulose-phosphate 3-epimerase: KIM322_09450.
14. D-Ribulose 5-phosphate => D-Ribulose 1,5-bisphosphate. Reaction R01523. No gene is listed for this step.

Name of this pathway: Carbon fixation in photosynthetic organisms - Lactobacillus xylocopicola
KEGG pathway lxo00710
Class: Metabolism > Energy metabolism
